# Efferocytosis - Galdieria sulphuraria
KEGG pathway gsl04148
Organism: Galdieria sulphuraria (Eukaryotes > Plants > Red algae > Bangiophyceae)
Genes are placed on KEGG's reference pathway by orthology. The organism may not use every step.
Class: Cellular Processes > Transport and catabolism

Interactions and regulation (reference wiring, genes placed by orthology)
Gasu_07720 [DRS2] binds Gasu_14370 [TMEM30].
Gasu_07720 [DRS2] changes state to Phosphatidylserine.
S-Adenosyl-L-methionine activates Gasu_42790 [DNMT3].
Gasu_42790 [DNMT3] indirectly inhibits Gasu_49380 [DUSP2S].
Gasu_25330 [VPS11] group (Gasu_25330 [VPS11], Gasu_53100 [VPS16], Gasu_17050 [VPS18], Gasu_04380 [VPS33A], Gasu_04890 [VPS41]) binds Gasu_50230 [RAB7A].

Genes
Gasu_42790: DNA (cytosine-5-)-methyltransferase [K17398; EC 2.1.1.37]
Gasu_44140: calcium-transporting P-type ATPase [K05853; EC 7.2.2.10]
Gasu_49380: dual specificity phosphatase [K04459; EC 3.1.3.16, 3.1.3.48]
Gasu_07720: phospholipid-translocating P-type ATPase [K14802; EC 7.6.2.1]
Gasu_14370: hypothetical protein [K26935]
Gasu_25940: cell division control protein 42 [K04392]
Gasu_25330: vacuolar protein sorting 11-like protein [K20179]
Gasu_53100: vacuolar protein sorting vps16, putative [K20180]
Gasu_17050: vacuolar protein sorting protein DigA [K20181]
Gasu_04380: vacuolar protein sorting protein [K20182]
Gasu_04890: vacuolar assembly protein Vps41 [K20184]
Gasu_50230: Rab family, other [K07897; EC 3.6.5.2]
Gasu_24360: ornithine decarboxylase [K01581; EC 4.1.1.17]
Gasu_54820: ornithine decarboxylase [K01581; EC 4.1.1.17]
Gasu_59410: ubiquinol-cytochrome c reductase iron-sulfur subunit [K00411; EC 7.1.1.8]
Gasu_01270: esterase / lipase [K01052; EC 3.1.1.13]
